Organism: Oryza punctata
Source: OpunctataCyc enzyme list, placed on PMN pathways by enzyme name (computationally predicted pathway/genome database)

Reaction steps:
1. citrate + coenzyme A + ATP => oxaloacetate + acetyl-CoA + phosphate + ADP (EC 2.3.3.8)
   enzyme: ATP-citrate synthase, encoded by OPUNC11G19700, OPUNC12G14570, OPUNC01G12340

Genes (3): OPUNC11G19700, OPUNC12G14570, OPUNC01G12340

The pathway described above is: acetyl-CoA biosynthesis III (from citrate)

Identifier: PWY-5172
Pathway class: Acetyl-CoA Biosynthesis
Part of: superpathway of acetyl-CoA biosynthesis
Evidence in the reference record: computational

Summary (from the reference record of this pathway):
Acetyl-CoA is a central metabolite that plays important roles in many aspects of metabolism. In plants, like in animals, mitochondrial acetyl-CoA feeds into the TCA cycle for the generation of energy and reducing power. In the plastid, acetyl-CoA serves as a substrate for de novo fatty acid biosynthesis. In the plant cell cytosol, acetyl-CoA, its derivative malonyl-CoA to be precise, is a precursor for the synthesis of very long chain fatty acids and many secondary metabolites including flavonoids and terpenoids. The distinct pools of acetyl-CoA are generated via different biosynthetic routes in plants. The mitochondrial and plastid acetyl-CoA pools are derived from pyruvate by pyruvate dehydrogenase complex (see pathway pyruvate decarboxylation to acetyl CoA), whereas, the cytosolic pool is derived from citrate and ATP, catalyzed by ATP-citrate lyase. Besides plants, the pathway for acetyl-CoA biosynthesis from cirate, illustrated here, also occurs in vertebrates. In vertebrates, de novo fatty acid biosynthesis and cholesterol genesis are cytosolic processes. The acetyl-CoA synthesized from citrate in the cytosol feeds into these processes.
